L-glutamate degradation via mesaconate pathway in Aspergillus pseudotamarii

Class: Amino-acid degradation. Proteins placed by automatic annotation (unreviewed entries).

Sub-pathway: acetate and pyruvate from L-glutamate
Step 2 of 4: methylaspartate ammonia-lyase (EC 4.3.1.2). Genes: BDV38DRAFT_93378 (A0A5N6T8T7)
  (2S,3S)-3-methyl-L-aspartate = mesaconate + NH4(+) [RHEA:12829]
